Organism: Campylobacter gracilis RM3268
Category: Metabolite Pathway / Metabolic
Propagated by homology from SMP0000810

Summary
L-alanine is an essential component of proteins and peptidoglycan. The latter also contains about three molecules of D-alanine for every L-alanine. Only about 10 percent of the total alanine synthesized flows into peptidoglycan.There are at least 3 ways to begin the biosynthesis of alanine. The first method for alanine biosynthesis begins with L-cysteine produced from L-cysteine biosynthesis pathway. L-cysteine reacts with an [L-cysteine desulfurase] L-cysteine persulfide through a cysteine desulfurase resulting in a release of [L-cysteine desulfurase] l-cysteine persulfide and L-alanine. The second method starts with pyruvic acid reacting with L-glutamic acid through a glutamate-pyruvate aminotransferase resulting in a oxoglutaric acid and L-alanine. The third method starts with L-glutamic acid interacting with Alpha-ketoisovaleric acid through a valine transaminase resulting in an oxoglutaric acid and L-valine. L-valine reacts with pyruvic acid through a valine-pyruvate aminotransferase resulting Alpha-ketoisovaleric acid and L-alanine. This first step of the pathway, which can be catalyzed by either of two racemases (biosynthetic or catabolic), also serves an essential role in biosynthesis because its product, D-alanine, is an essential component of cell wall peptidoglycan (murein). D-alanine is metabolized by an ATP driven D-alanine ligase A and B resulting in D-alanyl-D-alanine. This product is incorporated into the peptidoglycan biosynthesis. L-alanine is metabolized with alanine racemase, either catabolic or metabolic resulting in a D-alanine. This compound reacts with water and a quinone through a D-amino acid dehydrogenase resulting in Pyruvic acid, hydroquinone and ammonium, thus entering the central metabolism and thereby can serve as a total source of carbon and energy. The role of the dadX racemase is degradative and dadX racemase can be induced by alanine and is subject to catabolite repression.

Reactions among these elements
1. L-Cysteine + an [L-cysteine desulfurase] L-cysteine persulfide => an [L-cysteine desulfurase] L-cysteine persulfide + L-Alanine; catalysed by cysteine desulfurase

Proteins
Branched-chain-amino-acid aminotransferase; Cysteine desulfurase; Pyruvate dehydrogenase

Genes in the diagram
CAMGR0001_0848, CAMGR0001_2655, CAMGR0001_0815, ilvE, CAMGR0001_1589, nifS, CAMGR0001_1844

Compounds and other labels in the diagram
Adenosine diphosphate; Adenosine triphosphate; Ammonium; an [L-cysteine desulfurase] L-cysteine persulfide; D-Alanine; D-Alanyl-D-alanine; Hydroquinone; L-Alanine; L-Cysteine;  L-Glutamate; L-Glutamic acid; L-Valine; Oxoglutaric acid; Phosphate; Protein; Pyruvic acid; quinol; Quinone; Water; α-Ketoisovaleric acid

Pathway: L-Alanine Metabolism (SMP0496016)